Oxidative phosphorylation - Haemophilus sp. oral taxon 036
KEGG pathway hay00190
Organism: Haemophilus sp. oral taxon 036 (Prokaryotes > Bacteria > other Gammaproteobacteria > Haemophilus)
Derived from the reference map by orthology, which does not show that the pathway is active here.
Class: Metabolism > Energy metabolism

Reactions
- Succinate + Quinone => Fumarate + Hydroquinone. Quinone + Succinate <=> Hydroquinone + Fumarate (R02164, EC 1.3.5.1). Catalysed by succinate dehydrogenase flavoprotein subunit: C3V42_06775; succinate dehydrogenase iron-sulfur subunit: C3V42_06770; succinate dehydrogenase subunit C: C3V42_06765; succinate dehydrogenase subunit D: C3V42_06760.

Other genes on the map
- C3V42_04750: FAD-dependent oxidoreductase [K03885; EC 1.6.5.9]
- C3V42_06355: cytochrome d terminal oxidase subunit 1 [K00425; EC 7.1.1.7]
- cydB (C3V42_06350): cytochrome d ubiquinol oxidase subunit II [K00426; EC 7.1.1.7]
- atpA (C3V42_04195): F0F1 ATP synthase subunit alpha [K02111; EC 7.1.2.2, 7.2.2.1]
- atpD (C3V42_04205): F0F1 ATP synthase subunit beta [K02112; EC 7.1.2.2, 7.2.2.1]
- C3V42_04200: F0F1 ATP synthase subunit gamma [K02115]
- C3V42_04190: F0F1 ATP synthase subunit delta [K02113]
- atpC (C3V42_04210): F0F1 ATP synthase subunit epsilon [K02114]
- C3V42_04175: F0F1 ATP synthase subunit A [K02108]
- C3V42_04185: ATP synthase subunit B [K02109]
- C3V42_04180: ATP synthase subunit C [K02110]
- C3V42_06910: inorganic pyrophosphatase [K01507; EC 3.6.1.1]

Modules complete in this genome
- Fumarate reductase, prokaryotes (M00150)
- F-type ATPase, prokaryotes and chloroplasts (M00157)
